Organism: Rattus norvegicus (translated from human by orthology)

Regulation collected from pathway and interaction resources:
Binding partners, no direction known: [this gene product] [DIP, HINT, IntAct; PMID 20462490, 18400753, 18768467, 24157440, 9990143]

Target: A0A8I6AHQ4
Identifier: A0A8I6AHQ4